RNA biosynthesis > RNA polymerase II-dependent transcription > transcription initiation > TFIIh basal transcription factor complex > core module > component TFB4
Malus domestica, MapMan bin assignment (PLAZA 5.0)

Identifier: 15.3.3.5.1.6
Parent bin: RNA biosynthesis > RNA polymerase II-dependent transcription > transcription initiation > TFIIh basal transcription factor complex > core module

Genes assigned to this bin (1):
- MD15G1351400
